Clusters of the STRING functional association network
Organism: Lactobacillus amylovorus

NlpC/P60 family, and Amidase activity: ADZ06362.1, ADZ06363.1, ADZ07987.1, ADZ07988.1, ADZ07989.1
Mixed, incl. Terpenoid backbone biosynthesis, and PD-(D/E)XK nuclease superfamily: ADZ06794.1, ADZ06795.1, ADZ06796.1, map, ADZ06798.1, ADZ06800.1, ADZ06801.1, ADZ06802.1, ADZ07368.1, ADZ07370.1, dinG, addA, rexB, mvk, ADZ07375.1, ADZ07376.1, fni, ADZ07379.1
Terpenoid backbone biosynthesis, and PD-(D/E)XK nuclease superfamily: ADZ06800.1, ADZ06801.1, ADZ06802.1, ADZ07368.1, ADZ07370.1, dinG, addA, rexB, mvk, ADZ07375.1, ADZ07376.1, fni
Terpenoid backbone biosynthesis: ADZ06800.1, ADZ06801.1, ADZ06802.1, mvk, ADZ07375.1, ADZ07376.1, fni
PD-(D/E)XK nuclease superfamily, and DnaD domain: ADZ07368.1, ADZ07370.1, dinG, addA, rexB
Mixed, incl. GtrA-like protein, and Cell inner membrane: ADZ06794.1, ADZ06795.1, ADZ06796.1, map, ADZ06798.1
Mixed, incl. Phosphoric diester hydrolase activity, and Inorganic anion transmembrane transporter activity: htpX, ADZ06284.1, ADZ06285.1, ADZ06286.1, ADZ06287.1, ADZ06288.1, ADZ06289.1, ADZ06291.1, ADZ06292.1, ADZ06630.1, ADZ06631.1, ADZ06632.1, ADZ06633.1, ADZ06634.1, ADZ06635.1, ADZ06691.1, ADZ07822.1, glpK
Mixed, incl. Phosphoric diester hydrolase activity, and Nucleotidase activity: ADZ06287.1, ADZ06630.1, ADZ06631.1, ADZ06632.1, ADZ06633.1, ADZ06634.1, ADZ06635.1, ADZ06691.1, ADZ07822.1, glpK
Mixed, incl. Nucleotidase activity, and Aminobenzoate degradation: ADZ06631.1, ADZ06632.1, ADZ06633.1, ADZ06634.1, ADZ06635.1
Phosphoric diester hydrolase activity, and Carbohydrate kinase, FGGY: ADZ06287.1, ADZ06630.1, ADZ06691.1, ADZ07822.1, glpK
Mixed, incl. Peptidase M48, and Protein ubiquitination: htpX, ADZ06284.1, ADZ06285.1, ADZ06286.1, ADZ06288.1
Mixed, incl. Glycosyl transferase family 8, and Phosphate acyltransferases: ADZ06251.1, ADZ06252.1, ADZ06253.1, ADZ06254.1, ADZ06255.1, ADZ06256.1, ADZ06257.1, ADZ06258.1, ADZ06789.1, ADZ06790.1, ADZ06791.1, ADZ06792.1, ADZ07175.1, ADZ07876.1, ADZ07877.1, ADZ07879.1, ADZ07885.1, ADZ07886.1, ADZ07888.1, ADZ07889.1, ADZ07890.1, ADZ07892.1, ADZ08121.1, ADZ08149.1
Mixed, incl. Glycosyl transferase family 8, and Phosphate acyltransferases: ADZ06251.1, ADZ06252.1, ADZ06253.1, ADZ06254.1, ADZ06255.1, ADZ06256.1, ADZ06257.1, ADZ06258.1, ADZ06789.1, ADZ06790.1, ADZ06791.1, ADZ06792.1, ADZ07175.1, ADZ08149.1
Glycosyl transferase family 8, and Phosphate acyltransferases: ADZ06252.1, ADZ06253.1, ADZ06254.1, ADZ06255.1, ADZ06258.1
Mixed, incl. Cyclophilin-like domain superfamily, and Ribosomal large subunit assembly: ADZ06789.1, ADZ06790.1, ADZ06791.1, ADZ06792.1, ADZ08149.1
Mixed, incl. Macro domain-like, and Protein deacylation: ADZ07885.1, ADZ07886.1, ADZ07888.1, ADZ07889.1, ADZ07890.1, ADZ08121.1
Mixed, incl. ABC transporter, CbiO/EcfA subunit, and Cobalt transport protein: ADZ06280.1, ADZ06281.1, cbiO, cbiO-2, ecfT, truA, ADZ06508.1, ADZ06572.1, ADZ06759.1, ADZ07078.1, ADZ07079.1, ADZ07080.1, ADZ07163.1, ADZ07164.1, ADZ07165.1, ADZ07166.1, ADZ07167.1, ADZ07168.1, ADZ07914.1, ADZ07915.1, ADZ07916.1, ADZ08108.1, ADZ08109.1, ADZ08110.1, ADZ08113.1, ADZ08187.1
Mixed, incl. ABC transporter, CbiO/EcfA subunit, and Cobalt transport protein: ADZ06280.1, ADZ06281.1, cbiO, cbiO-2, ecfT, truA, ADZ06508.1, ADZ06572.1, ADZ06759.1, ADZ07078.1, ADZ07079.1, ADZ07080.1, ADZ07163.1, ADZ07164.1, ADZ07165.1, ADZ07166.1, ADZ07167.1, ADZ07168.1, ADZ08187.1
Mixed, incl. ABC transporter, CbiO/EcfA subunit, and Cobalt transport protein: ADZ06280.1, ADZ06281.1, cbiO, cbiO-2, ecfT, truA, ADZ06508.1, ADZ06572.1, ADZ06759.1, ADZ07078.1, ADZ07079.1, ADZ07080.1, ADZ08187.1
ABC transporter, CbiO/EcfA subunit, and tRNA pseudouridine synthesis: cbiO, cbiO-2, ecfT, truA, ADZ08187.1
Cobalt transport protein, and ABC transporter, CbiO/EcfA subunit: ADZ06280.1, ADZ06281.1, ADZ06759.1, ADZ07078.1, ADZ07079.1, ADZ07080.1
Mixed, incl. Vitamin B6 metabolism, and Putative peptidoglycan binding domain: ADZ07163.1, ADZ07164.1, ADZ07165.1, ADZ07166.1, ADZ07167.1
Mixed, incl. AAA domain, and Hexose catabolic process: ADZ07914.1, ADZ07915.1, ADZ07916.1, ADZ08108.1, ADZ08109.1, ADZ08110.1, ADZ08113.1
Mixed, incl. MacB, ATP-binding domain, and Cationic antimicrobial peptide (CAMP) resistance: ADZ06323.1, ADZ06324.1, ADZ06325.1, ADZ06593.1, ADZ06924.1, ADZ06945.1, ADZ07027.1, ADZ07144.1, ADZ07145.1, ADZ07347.1, xerS, ADZ07917.1, ADZ07918.1, ADZ07920.1, ADZ08101.1, ADZ08102.1, ADZ08103.1, ADZ08105.1, ADZ08158.1, ADZ08159.1, ADZ08160.1, ADZ08161.1, ADZ08162.1, ADZ08165.1, ADZ08166.1, ADZ08167.1, dltD, dltC, ADZ08170.1, dltA, ADZ08172.1, ADZ08173.1, ADZ08174.1, ADZ08186.1
Mixed, incl. MacB, ATP-binding domain, and Cationic antimicrobial peptide (CAMP) resistance: ADZ07144.1, ADZ07145.1, ADZ07347.1, xerS, ADZ07917.1, ADZ07918.1, ADZ07920.1, ADZ08101.1, ADZ08102.1, ADZ08103.1, ADZ08105.1, ADZ08158.1, ADZ08159.1, ADZ08160.1, ADZ08161.1, ADZ08162.1, ADZ08165.1, ADZ08166.1, ADZ08167.1, dltD, dltC, ADZ08170.1, dltA, ADZ08172.1, ADZ08173.1, ADZ08174.1, ADZ08186.1
Mixed, incl. Cationic antimicrobial peptide (CAMP) resistance, and Alpha/beta hydrolase of unknown function (DUF915): ADZ07144.1, ADZ07145.1, ADZ07347.1, xerS, ADZ08158.1, ADZ08159.1, ADZ08162.1, ADZ08165.1, ADZ08166.1, ADZ08167.1, dltD, dltC, ADZ08170.1, dltA, ADZ08172.1, ADZ08173.1, ADZ08174.1
Mixed, incl. Cationic antimicrobial peptide (CAMP) resistance, and WD40/YVTN repeat-like-containing domain superfamily: ADZ08165.1, ADZ08166.1, ADZ08167.1, dltD, dltC, ADZ08170.1, dltA, ADZ08172.1, ADZ08173.1, ADZ08174.1
Cationic antimicrobial peptide (CAMP) resistance: ADZ08167.1, dltD, dltC, ADZ08170.1, dltA
Alpha/beta hydrolase of unknown function (DUF915), and Phosphotransferase system, EIIC component, type 3: ADZ07144.1, ADZ07145.1, ADZ07347.1, ADZ08158.1, ADZ08159.1, ADZ08162.1
MacB, ATP-binding domain, and ABC3 transporter permease protein domain: ADZ07917.1, ADZ07918.1, ADZ07920.1, ADZ08101.1, ADZ08102.1, ADZ08103.1, ADZ08105.1, ADZ08160.1, ADZ08161.1, ADZ08186.1
FtsX-like permease family, and MacB, ATP-binding domain: ADZ07917.1, ADZ07918.1, ADZ08160.1, ADZ08161.1, ADZ08186.1
Mixed, incl. YibE/F-like, and Hexosaminidase activity: ADZ06323.1, ADZ06324.1, ADZ06325.1, ADZ06593.1, ADZ06924.1, ADZ06945.1, ADZ07027.1
Mixed, incl. Phosphorelay signal transduction system, and P-type ATPase, subfamily IB: ADZ06267.1, ADZ06269.1, walK, ADZ06271.1, ADZ06272.1, ADZ06273.1, ADZ06274.1, ADZ06861.1, ADZ06914.1, ADZ06915.1, ADZ06917.1, ADZ06918.1, ADZ06919.1, ADZ07480.1, ADZ07481.1, ADZ07482.1, ADZ07483.1, ADZ07484.1, ADZ07628.1, ADZ07629.1, ADZ07691.1, ADZ07692.1, ADZ07693.1, ADZ07694.1, ADZ07695.1, ADZ07696.1, ADZ07698.1, ADZ07699.1, ADZ07700.1, ADZ07754.1, ADZ07755.1, ADZ07825.1, ADZ07826.1, ADZ07827.1, ADZ07898.1, ADZ07899.1, ADZ07900.1, ADZ07901.1, ADZ08082.1, ADZ08083.1, ADZ08175.1, cadA, ADZ08177.1, ADZ08202.1, ADZ08203.1, ADZ08204.1, ADZ08205.1, ADZ08206.1, ADZ08207.1
Mixed, incl. Phosphorelay signal transduction system, and PepSY domain: ADZ06269.1, walK, ADZ06271.1, ADZ06272.1, ADZ06273.1, ADZ06274.1, ADZ06861.1, ADZ06914.1, ADZ06915.1, ADZ06917.1, ADZ06918.1, ADZ06919.1, ADZ07628.1, ADZ07629.1, ADZ07691.1, ADZ07692.1, ADZ07693.1, ADZ07694.1, ADZ07695.1, ADZ07696.1, ADZ07698.1, ADZ07699.1, ADZ07700.1, ADZ07754.1, ADZ07755.1, ADZ07898.1, ADZ07899.1, ADZ07900.1, ADZ07901.1, ADZ08082.1, ADZ08083.1
Mixed, incl. Two-component regulatory system, and Histidine kinase domain: ADZ06269.1, walK, ADZ06271.1, ADZ06272.1, ADZ06273.1, ADZ06274.1, ADZ06914.1, ADZ06915.1, ADZ06917.1, ADZ06918.1, ADZ06919.1, ADZ07628.1, ADZ07629.1, ADZ07754.1, ADZ07755.1, ADZ07898.1, ADZ07899.1, ADZ07900.1, ADZ07901.1, ADZ08082.1, ADZ08083.1
Two-component regulatory system, and PAS domain: ADZ06269.1, walK, ADZ06271.1, ADZ06272.1, ADZ06273.1, ADZ06274.1, ADZ07628.1, ADZ07629.1, ADZ07754.1, ADZ07755.1, ADZ08082.1, ADZ08083.1
Two-component regulatory system: ADZ07628.1, ADZ07629.1, ADZ07754.1, ADZ07755.1, ADZ08082.1, ADZ08083.1
Mixed, incl. PAS domain, and tRNA 3-trailer cleavage: ADZ06269.1, walK, ADZ06271.1, ADZ06272.1, ADZ06273.1, ADZ06274.1
Pectin lyase fold/virulence factor, and Two-component regulatory system: ADZ06914.1, ADZ06915.1, ADZ06917.1, ADZ06918.1, ADZ06919.1
Mixed, incl. Transmembrane secretion effector, and Short repeat of unknown function (DUF308): ADZ06861.1, ADZ07691.1, ADZ07692.1, ADZ07693.1, ADZ07694.1, ADZ07695.1
